Pathway: Exopolysaccharide biosynthesis - Thermanaerosceptrum fracticalcis
KEGG pathway tfr00543
Organism: Thermanaerosceptrum fracticalcis (Prokaryotes > Bacteria > Clostridia > Thermanaerosceptrum)
Projected from a reference pathway through KEGG orthologs, so not all of it need apply to this organism.
Class: Metabolism > Glycan biosynthesis and metabolism

Extracellular polysaccharides or exopolysaccharides (EPS) are diverse macromolecules synthesized by microorganisms and secreted into the surrounding environment. Major parts of biofilms for bacterial communities are formed by exopolysaccharides, such as colonic acid, alginate, Psl polysaccharide, poly-N-acetyl-glucosamine and vibrio polysaccharide. Other examples of EPSs include amylovoran and stewartan in plant-pathogenic bacteria, as well as industrially used xanthan.

Genes:
- cysE (BR63_14690): serine O-acetyltransferase [K00640; EC 2.3.1.30]
- BR63_12100: undecaprenyl/decaprenyl-phosphate alpha-N-acetylglucosaminyl 1-phosphate transferase [K02851; EC 2.7.8.33, 2.7.8.35]
